Pathway: Glycosaminoglycan biosynthesis - chondroitin sulfate / dermatan sulfate - Squalius cephalus (European chub)
KEGG pathway scep00532
Organism: Squalius cephalus (European chub)
Genes are placed on KEGG's reference pathway by orthology. The organism may not use every step.
Only part of this genome's gene assignments is listed here.
Class: Metabolism > Glycan biosynthesis and metabolism

Glycosaminoglycans (GAGs) are linear polysaccharide chains consisting of repeating disaccharide units and form proteglycans by covalently attaching to their core proteins. Chondroitin sulfate (CS) is a glycosaminoglycan with the disaccharide unit of beta-D-galactosamine (GalNAc) and beta-D-glucuronic acid (GlcA), and often modified with ester-linked sulfate at certain positions. Dermatan sulfate (DS) is a modified form of CS, in which a portion of D-glucuronate residues is epimerized to L-iduronates (IdoA). CS and DS are linked to serine residues in core proteins via a linkage tetrasaccharide formed by the transfer of xylose and three more residues. The assembly process of CS is initiated by transferring GalNAc residue to the linkage tetrasaccharide. The polymerization is catalyzed by bifunctional enzymes (chondroitin synthases) possessing both beta 1,3 glucuronosyltransferase and beta 1,4 N-acetylgalactosaminyltransferase activities. Chondroitin polymerization also requires the action of the chondroitin polymerizing factor. There are various O-sulfation patterns in CS and DS, where 4-O sulfation and 6-O sulfation of GalNAc and 2-O-sulfation of the uronic acids (GlcA / IdoA) are mainly found.

Glycosaminoglycan biosynthesis, chondroitin sulfate backbone (module M00058, complete in this genome):
(1) (Gal)2 (GlcA)1 (Xyl)1 (Ser)1 => (Gal)2 (GalNAc)1 (GlcA)1 (Xyl)1 (Ser)1. Reaction R05929.
(2) (Gal)2 (GalNAc)1 (GlcA)1 (Xyl)1 (Ser)1 => (Gal)2 (GalNAc)1 (GlcA)2 (Xyl)1 (Ser)1. UDP-D-glucuronate + G00158 <=> UDP + G00159 (R05931, EC 2.4.1.226). Catalysed by chondroitin polymerizing factor: chpfa (307164255), chpfb (307165788).
(3) (Gal)2 (GalNAc)1 (GlcA)2 (Xyl)1 (Ser)1 => (Gal)2 (GalNAc)2 (GlcA)2 (Xyl)1 (Ser)1. UDP-N-acetyl-D-galactosamine + G00159 <=> UDP + G00160 (R05932, EC 2.4.1.175). Catalysed by chondroitin polymerizing factor: chpfa, chpfb.

Further reactions:
(Xyl)1 (Ser)1 => (Gal)1 (Xyl)1 (Ser)1. UDP-D-galactose + G00154 <=> UDP + G00155 (R05926, EC 2.4.1.133). Catalysed by xylosylprotein 4-beta-galactosyltransferase: b4galt7 (307171665).
Chondroitin <=> Dermatan (R04104, EC 5.1.3.19). Catalysed by chondroitin-glucuronate 5-epimerase: dsela (307161994), dse (307168943).

Other genes on the map:
chst11 (307156822): chondroitin 4-sulfotransferase 11 [K01017; EC 2.8.2.5]
chst7 (307166183): chondroitin 6-sulfotransferase 7 [K04743; EC 2.8.2.17]
chst14 (307167895): dermatan 4-sulfotransferase 1 [K08105; EC 2.8.2.35]

Modules complete in this genome:
Glycosaminoglycan biosynthesis, chondroitin sulfate backbone (M00058)
